Target: Prkcq
Organism: Rattus norvegicus (translated from human by orthology)
Identifier: Q9WTQ0
Protein name: Protein kinase C theta type

Regulation collected from pathway and interaction resources:
Phosphorylation at Tyr90 by Lck [SIGNOR; PMID 10652356]
Phosphorylation at Thr219 by Prkcq [HPRD, KEA, PhosphoSite, SIGNOR, phosphoELM; PMID 16252004]; Prkcq [SIGNOR; PMID 16252004]
Phosphorylation at Thr538 by Map4k3 [HPRD, PhosphoSite, REACH, SIGNOR, phosphoELM; PMID 21983831, 22330070, 22798961, 27343552]; Map4k3 [SIGNOR; PMID 21983831]
Phosphorylation at Ser676 by Prkcq [KEA; PMID 16252004]